MapMan bin: Protein biosynthesis > ribosome biogenesis > rRNA biosynthesis > ITS2 rRNA removal > polynucleotide kinase (GRC3)
Species: Quercus lobata
Database: MapMan bin assignment (PLAZA 5.0)
Identifier: 17.1.1.9.2
Parent bin: Protein biosynthesis > ribosome biogenesis > rRNA biosynthesis > ITS2 rRNA removal

Genes assigned to this bin (1):
- LOC115963755 (Pre-mRNA cleavage complex II protein family)
